# Predicted complex ADI1-ADPRS-CHRNA7-CLPP and others
Organism: Homo sapiens
Complex Portal accession: CPX-18106

Components:
1. CHRNA7 (Neuronal acetylcholine receptor subunit alpha-7, UniProt P36544)
2. CLPP (ATP-dependent Clp protease proteolytic subunit, mitochondrial, UniProt Q16740)
3. DHRSX (Polyprenol dehydrogenase, UniProt Q8N5I4)
4. ADI1 (Acireductone dioxygenase, UniProt Q9BV57)
5. ADPRS (ADP-ribosylhydrolase ARH3, UniProt Q9NX46)

hu.MAP: huMAP3_07807.1
Evidence: machine learning method evidence used in automatic assertion (ECO:0008004)